Organism: Amborella trichopoda
Source: MapMan bin assignment (PLAZA 5.0)

Genes assigned to this bin (2):
- ATR0049G076
- ATR0697G213

MapMan bin: Chromatin organisation > DNA methylation > cytosine methylation reader activities > methylation reader (MBD10-11)
Identifier: 12.5.4.3
Parent bin: Chromatin organisation > DNA methylation > cytosine methylation reader activities
